One subsystem of AGORA2 Bacteroides uniformis ERR1022360, a genome-scale metabolic model of Bacteroides uniformis ERR1022360, version 2.01: 13 reactions.

- chorismate => 4-hydroxybenzoate + Pyruvate in the cytosol. Chorismate pyruvate lyase (EC 4.1.3.40), no gene assigned.
- 4-hydroxybenzoate + all-trans-Octaprenyl diphosphate => 3-Octaprenyl-4-hydroxybenzoate + Diphosphate in the cytosol. Hydroxybenzoate octaprenyltransferase (EC 2.5.1.39), no gene assigned.
- 3-Octaprenyl-4-hydroxybenzoate + H+ => 2-Octaprenylphenol + CO2 in the cytosol. Octaprenyl-hydroxybenzoate decarboxylase (EC 4.1.1.-), no gene assigned.
- 2-Octaprenylphenol + 2 ATP + 3 H2O + NAD+ => 2-Octaprenyl-6-hydroxyphenol + 2 ADP + 3 H+ + NADH + 2 phosphate in the cytosol. 2-Octaprenylphenol hydroxylase (anaerobic), no gene assigned.
- 2-Octaprenyl-6-hydroxyphenol + S-Adenosyl-L-methionine => 2-Octaprenyl-6-methoxyphenol + S-Adenosyl-L-homocysteine + H+ in the cytosol. 2-octaprenyl-6-hydroxyphenol methylase (EC 2.1.1.222, 2.1.1.64), no gene assigned.
- 2-Octaprenyl-6-methoxyphenol + 2 ATP + 3 H2O + NAD+ => 2-Octaprenyl-6-methoxy-1,4-benzoquinol + 2 ADP + 3 H+ + NADH + 2 phosphate in the cytosol. 2-octaprenyl-6-methoxyphenol hydroxylase (anaerobic) (EC 1.14.13.-), no gene assigned.
- 2-Octaprenyl-6-methoxy-1,4-benzoquinol + S-Adenosyl-L-methionine => 2-Octaprenyl-3-methyl-6-methoxy- 1,4-benzoquinol + S-Adenosyl-L-homocysteine + H+ in the cytosol. 2-Octaprenyl-6-methoxy-benzoquinol methylase (EC 2.1.1.201), no gene assigned.
- 2-Octaprenyl-3-methyl-6-methoxy- 1,4-benzoquinol + 2 ATP + 3 H2O + NAD+ => 2-Octaprenyl-3-methyl-5-hydroxy-6-methoxy-1,4-benzoquinol + 2 ADP + 3 H+ + NADH + 2 phosphate in the cytosol. 2-Octaprenyl-3-methyl-6-methoxy-1,4-benzoquinol hydroxylase (anaerobic) (EC 1.14.13.-), no gene assigned.
- 2-Octaprenyl-3-methyl-5-hydroxy-6-methoxy-1,4-benzoquinol + S-Adenosyl-L-methionine => S-Adenosyl-L-homocysteine + H+ + Ubiquinol-8 in the cytosol. 3-Dimethylubiquinonol 3-methyltransferase (EC 2.1.1.64), no gene assigned.
- S-Adenosyl-L-homocysteine + H+ + Menaquinone 7 => 2-Demethylmenaquinone 7 + S-Adenosyl-L-methionine in the cytosol. S-adenosylmethione:2-demthylmenaquinone methyltransferase (menaquinone 7), reversed (EC 2.1.1.163), no gene assigned.
- 2-Demethylmenaquinone 7 + CO2 + NADH + Diphosphate => 1,4-Dihydroxy-2-naphthoate + all-trans-Heptaprenyl diphosphate + NAD+ in the cytosol. 1,4-dihydroxy-2-naphthoate polyprenyltransferase (EC 2.5.1.74), no gene assigned.
- 1,4-Dihydroxy-2-naphthoate + H+ + all-trans-Octaprenyl diphosphate => 2-Demethylmenaquinol 8 + CO2 + Diphosphate in the cytosol. 1,4-dihydroxy-2-naphthoate octaprenyltransferase (EC 2.5.1.74), no gene assigned.
- 2-Demethylmenaquinol 8 + S-Adenosyl-L-methionine => S-Adenosyl-L-homocysteine + H+ + Menaquinol 8 in the cytosol. S-adenosylmethione:2-demthylmenaquinole methyltransferase (menaquinone 8) (EC 2.1.1.163), no gene assigned.

Subsystem: Ubiquinone and other terpenoid-quinone biosynthesis